Organism: Corynebacterium provencense. Proteins placed by automatic annotation (unreviewed entries).

Sub-pathway: CO(2) and NH(3) from urea (urease route)
Step 1 of 1: urease (EC 3.5.1.5). Genes: ureC (Csp1_03420, A0A2Z3YMK4)
  urea + 2 H2O + H(+) = hydrogencarbonate + 2 NH4(+) [RHEA:20557]

Pathway: urea degradation (nitrogen metabolism) in Corynebacterium provencense.
